Organism: Niallia endozanthoxylica. Proteins placed by automatic annotation (unreviewed entries).

Sub-pathway: (S)-allantoin from urate
Step 3 of 3: 2-oxo-4-hydroxy-4-carboxy-5-ureidoimidazoline decarboxylase (EC 4.1.1.97). Genes: uraD (F4V44_04760, A0A5J5I4R7)
  5-hydroxy-2-oxo-4-ureido-2,5-dihydro-1H-imidazole-5-carboxylate + H(+) = (S)-allantoin + CO2 [RHEA:26301]

Pathway: urate degradation (purine metabolism) in Niallia endozanthoxylica.
